N(7)-methylguanine-tRNA biosynthesis in Brevundimonas intermedia

Class: tRNA modification. Proteins placed by automatic annotation (unreviewed entries).

Member: tRNA (guanine(46)-N(7))-methyltransferase (EC 2.1.1.33). Genes: trmB (EGY25_07425, A0A4Y9RVU4)
  guanosine(46) in tRNA + S-adenosyl-L-methionine = N(7)-methylguanosine(46) in tRNA + S-adenosyl-L-homocysteine [RHEA:42708]
